A KEGG organism pathway
Organism: Diachasma alloeum (Eukaryotes > Animals > Insects > Hymenoptera)
Projected from a reference pathway through KEGG orthologs, so not all of it need apply to this organism.

Reaction sequence 1
1) L-Leucine <=> 4-Methyl-2-oxopentanoate. L-Leucine + 2-Oxoglutarate <=> 4-Methyl-2-oxopentanoate + L-Glutamate (R01090, EC 2.6.1.42). Catalysed by branched-chain amino acid aminotransferase: Bcat (107038329).
2) 4-Methyl-2-oxopentanoate + Enzyme N6-(lipoyl)lysine => [Dihydrolipoyllysine-residue (2-methylpropanoyl)transferase] S-(3-methylbutanoyl)dihydrolipoyllysine. 4-Methyl-2-oxopentanoate + Thiamin diphosphate <=> 3-Methyl-1-hydroxybutyl-ThPP + CO2 (R07601, EC 1.2.4.4). Catalysed by 2-oxoisovalerate dehydrogenase E1 component subunit alpha: BckdhA (107037870); 2-oxoisovalerate dehydrogenase E1 component subunit beta: BckdhB (107044968). Then: 3-Methyl-1-hydroxybutyl-ThPP + Enzyme N6-(lipoyl)lysine <=> [Dihydrolipoyllysine-residue (2-methylpropanoyl)transferase] S-(3-methylbutanoyl)dihydrolipoyllysine + Thiamin diphosphate (R07602, EC 1.2.4.4). Catalysed by 2-oxoisovalerate dehydrogenase E1 component subunit alpha: BckdhA; 2-oxoisovalerate dehydrogenase E1 component subunit beta: BckdhB.
3) [Dihydrolipoyllysine-residue (2-methylpropanoyl)transferase] S-(3-methylbutanoyl)dihydrolipoyllysine => 3-Methylbutanoyl-CoA + Enzyme N6-(dihydrolipoyl)lysine. 3-Methylbutanoyl-CoA + Enzyme N6-(dihydrolipoyl)lysine <=> CoA + [Dihydrolipoyllysine-residue (2-methylpropanoyl)transferase] S-(3-methylbutanoyl)dihydrolipoyllysine (R04097, EC 2.3.1.168). Catalysed by 2-oxoisovalerate dehydrogenase E2 component (dihydrolipoyl transacylase): Dbct (107044525).
4) Enzyme N6-(dihydrolipoyl)lysine => Enzyme N6-(lipoyl)lysine. Enzyme N6-(dihydrolipoyl)lysine + NAD+ <=> Enzyme N6-(lipoyl)lysine + NADH + H+ (R07618, EC 1.8.1.4). Catalysed by dihydrolipoyl dehydrogenase: 107035693.
5) From the product of step 3: 3-Methylbutanoyl-CoA => 3-Methylcrotonyl-CoA. 3-Methylbutanoyl-CoA + FAD <=> 3-Methylcrotonyl-CoA + FADH2 (R04095, EC 1.3.8.4, 1.3.8.7). Catalysed by acyl-CoA dehydrogenase: 107044339, Mcad (107044355); isovaleryl-CoA dehydrogenase: 107046191.
6) 3-Methylcrotonyl-CoA => 3-Methylglutaconyl-CoA. ATP + 3-Methylcrotonyl-CoA + HCO3- <=> ADP + Orthophosphate + 3-Methylglutaconyl-CoA (R04138, EC 6.4.1.4). Catalysed by 3-methylcrotonyl-CoA carboxylase alpha subunit: Mccc1 (107048101); 3-methylcrotonyl-CoA carboxylase beta subunit: Mccc2 (107037032).
7) 3-Methylglutaconyl-CoA <=> (S)-3-Hydroxy-3-methylglutaryl-CoA. (S)-3-Hydroxy-3-methylglutaryl-CoA <=> 3-Methylglutaconyl-CoA + H2O (R02085, EC 4.2.1.18). Catalysed by methylglutaconyl-CoA hydratase: 107038794.
8) (S)-3-Hydroxy-3-methylglutaryl-CoA => Acetoacetate. (S)-3-Hydroxy-3-methylglutaryl-CoA <=> Acetyl-CoA + Acetoacetate (R01360, EC 4.1.3.4). Catalysed by hydroxymethylglutaryl-CoA lyase: Hmgcl (107048786).

Further reactions
- 3-Methyl-2-oxobutanoic acid + Thiamin diphosphate => 2-Methyl-1-hydroxypropyl-ThPP. 3-Methyl-2-oxobutanoic acid + Thiamin diphosphate <=> 2-Methyl-1-hydroxypropyl-ThPP + CO2 (R07599, EC 1.2.4.4). Catalysed by 2-oxoisovalerate dehydrogenase E1 component subunit alpha: BckdhA; 2-oxoisovalerate dehydrogenase E1 component subunit beta: BckdhB.
- 2-Methyl-1-hydroxypropyl-ThPP + Enzyme N6-(lipoyl)lysine <=> [Dihydrolipoyllysine-residue (2-methylpropanoyl)transferase] S-(2-methylpropanoyl)dihydrolipoyllysine + Thiamin diphosphate (R07600, EC 1.2.4.4). Catalysed by 2-oxoisovalerate dehydrogenase E1 component subunit alpha: BckdhA; 2-oxoisovalerate dehydrogenase E1 component subunit beta: BckdhB.
- (S)-3-Methyl-2-oxopentanoic acid + Thiamin diphosphate => 2-Methyl-1-hydroxybutyl-ThPP. (S)-3-Methyl-2-oxopentanoic acid + Thiamin diphosphate <=> 2-Methyl-1-hydroxybutyl-ThPP + CO2 (R07603, EC 1.2.4.4). Catalysed by 2-oxoisovalerate dehydrogenase E1 component subunit alpha: BckdhA; 2-oxoisovalerate dehydrogenase E1 component subunit beta: BckdhB.
- Enzyme N6-(lipoyl)lysine + 2-Methyl-1-hydroxybutyl-ThPP => [Dihydrolipoyllysine-residue (2-methylpropanoyl)transferase] S-(2-methylbutanoyl)dihydrolipoyllysine + Thiamin diphosphate. 2-Methyl-1-hydroxybutyl-ThPP + Enzyme N6-(lipoyl)lysine <=> [Dihydrolipoyllysine-residue (2-methylpropanoyl)transferase] S-(2-methylbutanoyl)dihydrolipoyllysine + Thiamin diphosphate (R07604, EC 1.2.4.4). Catalysed by 2-oxoisovalerate dehydrogenase E1 component subunit alpha: BckdhA; 2-oxoisovalerate dehydrogenase E1 component subunit beta: BckdhB.
- [Dihydrolipoyllysine-residue (2-methylpropanoyl)transferase] S-(2-methylbutanoyl)dihydrolipoyllysine => (S)-2-Methylbutanoyl-CoA + Enzyme N6-(dihydrolipoyl)lysine. (S)-2-Methylbutanoyl-CoA + Enzyme N6-(dihydrolipoyl)lysine <=> CoA + [Dihydrolipoyllysine-residue (2-methylpropanoyl)transferase] S-(2-methylbutanoyl)dihydrolipoyllysine (R03174, EC 2.3.1.168). Catalysed by 2-oxoisovalerate dehydrogenase E2 component (dihydrolipoyl transacylase): Dbct.
- (S)-2-Methylbutanoyl-CoA => 2-Methylbut-2-enoyl-CoA. (S)-2-Methylbutanoyl-CoA + Acceptor <=> 2-Methylbut-2-enoyl-CoA + Reduced acceptor (R03172, EC 1.3.8.1, 1.3.8.5, 1.3.8.7). Catalysed by butyryl-CoA dehydrogenase: Arc42 (107045353); acyl-CoA dehydrogenase: 107044339, Mcad; short-chain 2-methylacyl-CoA dehydrogenase: 107040820.
- 2-Methylbut-2-enoyl-CoA => (2S,3S)-3-Hydroxy-2-methylbutanoyl-CoA. (2S,3S)-3-Hydroxy-2-methylbutanoyl-CoA <=> 2-Methylbut-2-enoyl-CoA + H2O (R04204, EC 4.2.1.17). Catalysed by enoyl-CoA hydratase / long-chain 3-hydroxyacyl-CoA dehydrogenase: Mtpalpha (107036133).
- (2S,3S)-3-Hydroxy-2-methylbutanoyl-CoA <=> 2-Methylacetoacetyl-CoA. (2S,3S)-3-Hydroxy-2-methylbutanoyl-CoA + NAD+ <=> 2-Methylacetoacetyl-CoA + NADH + H+ (R04203, EC 1.1.1.178, 1.1.1.35). Catalysed by 3-hydroxyacyl-CoA dehydrogenase / 3-hydroxy-2-methylbutyryl-CoA dehydrogenase: 107042858, scu (107047511), 107047998.
- 2-Methylacetoacetyl-CoA => Propanoyl-CoA + Acetyl-CoA. Propanoyl-CoA + Acetyl-CoA <=> CoA + 2-Methylacetoacetyl-CoA (R00927, EC 2.3.1.16). Catalysed by acetyl-CoA acyltransferase 2: yip2 (107048863); acetyl-CoA acyltransferase: Mtpbeta (107039079).
- Acetyl-CoA <=> Acetoacetyl-CoA. 2 Acetyl-CoA <=> CoA + Acetoacetyl-CoA (R00238, EC 2.3.1.16, 2.3.1.9). Catalysed by acetyl-CoA C-acetyltransferase: Acat2 (107043774), Acat1 (107037836); acetyl-CoA acyltransferase 2: yip2; acetyl-CoA acyltransferase: Mtpbeta.
- Acetyl-CoA + Acetoacetyl-CoA => (S)-3-Hydroxy-3-methylglutaryl-CoA. (S)-3-Hydroxy-3-methylglutaryl-CoA + CoA <=> Acetyl-CoA + H2O + Acetoacetyl-CoA (R01978, EC 2.3.3.10). Catalysed by hydroxymethylglutaryl-CoA synthase: Hmgs (107048151).
- [Dihydrolipoyllysine-residue (2-methylpropanoyl)transferase] S-(2-methylpropanoyl)dihydrolipoyllysine => 2-Methylpropanoyl-CoA + Enzyme N6-(dihydrolipoyl)lysine. 2-Methylpropanoyl-CoA + Enzyme N6-(dihydrolipoyl)lysine <=> CoA + [Dihydrolipoyllysine-residue (2-methylpropanoyl)transferase] S-(2-methylpropanoyl)dihydrolipoyllysine (R02662, EC 2.3.1.168). Catalysed by 2-oxoisovalerate dehydrogenase E2 component (dihydrolipoyl transacylase): Dbct.
- 2-Methylpropanoyl-CoA => 2-Methylprop-2-enoyl-CoA. 2-Methylpropanoyl-CoA + Acceptor <=> 2-Methylprop-2-enoyl-CoA + Reduced acceptor (R02661, EC 1.3.8.1, 1.3.8.5, 1.3.8.7). Catalysed by butyryl-CoA dehydrogenase: Arc42; acyl-CoA dehydrogenase: 107044339, Mcad; short-chain 2-methylacyl-CoA dehydrogenase: 107040820.
- 2-Methylprop-2-enoyl-CoA => (S)-3-Hydroxyisobutyryl-CoA. 2-Methylprop-2-enoyl-CoA + H2O <=> (S)-3-Hydroxyisobutyryl-CoA (R04224, EC 4.2.1.17). Catalysed by enoyl-CoA hydratase / long-chain 3-hydroxyacyl-CoA dehydrogenase: Mtpalpha.
- (S)-3-Hydroxyisobutyryl-CoA => (S)-3-Hydroxyisobutyrate. (S)-3-Hydroxyisobutyryl-CoA + H2O <=> CoA + (S)-3-Hydroxyisobutyrate (R05064, EC 3.1.2.4). Catalysed by 3-hydroxyisobutyryl-CoA hydrolase: 107038845, Hibch (107040240).
- (S)-3-Hydroxyisobutyrate <=> (S)-Methylmalonate semialdehyde. (S)-3-Hydroxyisobutyrate + NAD+ <=> (S)-Methylmalonate semialdehyde + NADH + H+ (R05066, EC 1.1.1.31). Catalysed by 3-hydroxyisobutyrate/3-hydroxypropionate dehydrogenase: 107036324.
- (S)-Methylmalonate semialdehyde => Methylmalonate. (S)-Methylmalonate semialdehyde + NAD+ + H2O <=> Methylmalonate + NADH + H+ (R03869, EC 1.2.1.3). Catalysed by aldehyde dehydrogenase (NAD+): 107036768, 107036769, Aldh (107037815); aldehyde dehydrogenase family 7 member A1: Aldh7A1 (107037433).
- Methylmalonate => (R)-Methylmalonyl-CoA. Methylmalonate + CoA + ATP <=> (R)-Methylmalonyl-CoA + AMP + Diphosphate (R03383, EC 6.2.1.-). Catalysed by malonyl-CoA/methylmalonyl-CoA synthetase: Acsf3 (107044863).
- 3-Methylcrotonyl-CoA <=> 3-Hydroxyisovaleryl-CoA. 3-Hydroxyisovaleryl-CoA <=> 3-Methylcrotonyl-CoA + H2O (R04137, EC 4.2.1.17). Catalysed by enoyl-CoA hydratase / long-chain 3-hydroxyacyl-CoA dehydrogenase: Mtpalpha.
- Acetoacetate <=> Acetoacetyl-CoA. Succinyl-CoA + Acetoacetate <=> Succinate + Acetoacetyl-CoA (R00410, EC 2.8.3.5). Catalysed by 3-oxoacid CoA-transferase: SCOT (107039517).
- L-Valine <=> 3-Methyl-2-oxobutanoic acid. L-Valine + 2-Oxoglutarate <=> 3-Methyl-2-oxobutanoic acid + L-Glutamate (R01214, EC 2.6.1.42). Catalysed by branched-chain amino acid aminotransferase: Bcat.
- (R)-3-Amino-2-methylpropanoate <=> 2-Methyl-3-oxopropanoate. (R)-3-Amino-2-methylpropanoate + Pyruvate <=> 2-Methyl-3-oxopropanoate + L-Alanine (R02050, EC 2.6.1.40). Catalysed by alanine-glyoxylate transaminase / (R)-3-amino-2-methylpropionate-pyruvate transaminase: 107036613.
- 2-Methyl-3-oxopropanoate => Propanoyl-CoA. 2-Methyl-3-oxopropanoate + CoA + NAD+ <=> Propanoyl-CoA + CO2 + NADH + H+ (R00922, EC 1.2.1.27). Catalysed by malonate-semialdehyde dehydrogenase (acetylating) / methylmalonate-semialdehyde dehydrogenase: 107044242.
- L-Isoleucine <=> (S)-3-Methyl-2-oxopentanoic acid. L-Isoleucine + 2-Oxoglutarate <=> (S)-3-Methyl-2-oxopentanoic acid + L-Glutamate (R02199, EC 2.6.1.42). Catalysed by branched-chain amino acid aminotransferase: Bcat.
- L-3-Aminoisobutanoate <=> (S)-Methylmalonate semialdehyde. L-3-Aminoisobutanoate + 2-Oxoglutarate <=> (S)-Methylmalonate semialdehyde + L-Glutamate (R04188, EC 2.6.1.22). Catalysed by 4-aminobutyrate aminotransferase / (S)-3-amino-2-methylpropionate transaminase: 107040949.

Name of this pathway: Valine, leucine and isoleucine degradation - Diachasma alloeum
KEGG pathway dam00280
Class: Metabolism > Amino acid metabolism

Modules complete in this genome
- Leucine degradation, leucine => acetoacetate + acetyl-CoA (M00036)
